Novobiocin biosynthesis - Stenomitos frigidus
KEGG pathway sfri00401
Organism: Stenomitos frigidus (Prokaryotes > Bacteria > Cyanobacteriota > Stenomitos)
Projected from a reference pathway through KEGG orthologs, so not all of it need apply to this organism.
Only part of this genome's gene assignments is listed here.
Class: Metabolism > Biosynthesis of other secondary metabolites

Reactions
- L-Tyrosine <=> 3-(4-Hydroxyphenyl)pyruvate. L-Tyrosine + 2-Oxoglutarate <=> 3-(4-Hydroxyphenyl)pyruvate + L-Glutamate (R00734, EC 2.6.1.1, 2.6.1.9). Catalysed by aspartate aminotransferase: RBJ76_11035; histidinol-phosphate aminotransferase: hisC (RBJ76_05380).
- Prephenate => 3-(4-Hydroxyphenyl)pyruvate. Prephenate + NAD+ <=> 3-(4-Hydroxyphenyl)pyruvate + CO2 + NADH + H+ (R01728, EC 1.3.1.12). Catalysed by prephenate dehydrogenase: tyrA (RBJ76_20520).
